beta-Lactam resistance - Phycisphaera mikurensis
KEGG pathway phm01501
Organism: Phycisphaera mikurensis (Prokaryotes > Bacteria > Planctomycetota > Phycisphaera)
Projected from a reference pathway through KEGG orthologs, so not all of it need apply to this organism.
Class: Human Diseases > Drug resistance: antimicrobial

## Interactions and regulation (reference wiring, genes placed by orthology)
Key: -> activation, -| inhibition, => induced expression, =| repressed expression, --- binding, -+- dissociation, ..> indirect effect, -/- lost interaction, ... state change.
beta-Lactam antibiotics -| PSMK_08120 [mrdA]; PSMK_21500 [ftsI]; the complex of PSMK_18280 [acrA] + PSMK_14880 [tolC]
beta-Lactam antibiotics -> PSMK_24070 [oppA]/PSMK_24080 [oppB]/PSMK_07270 [oppC] (indirect effect)

## Genes
PSMK_24070: putative ABC transporter substrate binding protein [K15580]
PSMK_24080: putative ABC transporter permease protein [K15581]
PSMK_07270: putative ABC transporter permease protein [K15582]
PSMK_18280: putative efflux system periplasmic linker protein [K03585]
PSMK_14880: putative efflux system outer membrane protein [K12340]
PSMK_08120: putative penicillin-binding protein [K05515; EC 3.4.16.4]
PSMK_21500: putative penicillin-binding protein [K03587; EC 3.4.16.4]
